# Phenylalanine metabolism - Actinobacillus porcitonsillarum
KEGG pathway apor00360
Organism: Actinobacillus porcitonsillarum (Prokaryotes > Bacteria > other Gammaproteobacteria > Actinobacillus)
Projected from a reference pathway through KEGG orthologs, so not all of it need apply to this organism.
Class: Metabolism > Amino acid metabolism

[Reactions]
- Phenylpyruvate <=> L-Phenylalanine. L-Phenylalanine + 2-Oxoglutarate <=> Phenylpyruvate + L-Glutamate (R00694, EC 2.6.1.1, 2.6.1.9). Catalysed by aspartate aminotransferase: DDU33_08385; histidinol-phosphate aminotransferase: DDU33_07735, DDU33_00335.
